Organism: Aspergillus uvarum CBS 121591. Proteins placed by automatic annotation (unreviewed entries).

Sub-pathway: (R)-pantoate from 3-methyl-2-oxobutanoate
Step 1 of 2: 3-methyl-2-oxobutanoate hydroxymethyltransferase (EC 2.1.2.11). Genes: BO82DRAFT_293764 (A0A319C0V8)
  (6R)-5,10-methylene-5,6,7,8-tetrahydrofolate + 3-methyl-2-oxobutanoate + H2O = 2-dehydropantoate + (6S)-5,6,7,8-tetrahydrofolate [RHEA:11824]

Sub-pathway: (R)-pantothenate from (R)-pantoate and beta-alanine
Step 1 of 1: pantoate--beta-alanine ligase (AMP-forming) (EC 6.3.2.1). Genes: BO82DRAFT_352522 (A0A319CY37)
  (R)-pantoate + beta-alanine + ATP = (R)-pantothenate + AMP + diphosphate + H(+) [RHEA:10912]

Pathway: (R)-pantothenate biosynthesis (cofactor biosynthesis) in Aspergillus uvarum CBS 121591.
